Coenzyme A biosynthesis in Thermostaphylospora chromogena

Class: Cofactor biosynthesis. Proteins placed by automatic annotation (unreviewed entries).

Sub-pathway: CoA from (R)-pantothenate
Step 1 of 5: pantothenate kinase (EC 2.7.1.33). Genes: coaX (SAMN04489764_1296, A0A1H1C4S8), coaA (SAMN04489764_2330, A0A1H1E659)
  (R)-pantothenate + ATP = (R)-4'-phosphopantothenate + ADP + H(+) [RHEA:16373]
Step 3 of 5: phosphopantothenoylcysteine decarboxylase (EC 4.1.1.36); phosphopantothenate--cysteine ligase (CTP) (EC 6.3.2.5). Genes: coaBC (SAMN04489764_3450, A0A1H1G9K7)
  N-[(R)-4-phosphopantothenoyl]-L-cysteine + H(+) = (R)-4'-phosphopantetheine + CO2 [RHEA:16793]
  (R)-4'-phosphopantothenate + L-cysteine + CTP = N-[(R)-4-phosphopantothenoyl]-L-cysteine + CMP + diphosphate + H(+) [RHEA:19397]
Step 4 of 5: pantetheine-phosphate adenylyltransferase (EC 2.7.7.3). Genes: coaD (SAMN04489764_0430, A0A1H1ACM8)
  (R)-4'-phosphopantetheine + ATP + H(+) = 3'-dephospho-CoA + diphosphate [RHEA:19801]
Step 5 of 5: dephospho-CoA kinase (EC 2.7.1.24). Genes: coaE (SAMN04489764_3559, A0A1H1GGH2)
  3'-dephospho-CoA + ATP = ADP + CoA + H(+) [RHEA:18245]
